Murein Recycling in Bartonella senegalensis OS02
Subsystem of EMBL GEMs Bartonella senegalensis OS02, a genome-scale metabolic model of Bartonella senegalensis OS02. It holds 5 reactions and 4 genes.
The model file names no subsystems; reactions are grouped by the subsystem or pathway that their identifiers have in BiGG, VMH, KEGG or MetaCyc, so a group may be only a fragment of its pathway.

reaction | equation | compartment | EC | gene rule | PMID
MLTGY1pp: Murein lytic transglycosylase (murein4p4p) (periplasm) | Two linked disacharide tetrapeptide murein units (uncrosslinked, middle of chain) => 2 N-Acetyl-D-glucosamine(anhydrous)N-Acetylmuramyl-tetrapeptide | periplasm | - | WP_019220503.1 or WP_019220731.1 or WP_019221472.1 | -
AGM4PApp: N-Acetyl-D-glucosamine(anhydrous)N-Acetylmuramyl-tetrapeptide amidase (periplasm) | N-Acetyl-D-glucosamine(anhydrous)N-Acetylmuramyl-tetrapeptide + H2O => L-alanine-D-glutamate-meso-2,6-diaminoheptanedioate-D-alanine + N-Acetyl-D-glucosamine(anhydrous)N-Acetylmuramic acid | periplasm | - | WP_019221755.1 | -
MLTGY2pp: Murein lytic transglycosylase (murein4p3p) (periplasm) | Two linked disacharide tetrapeptide and tripeptide murein units (uncrosslinked, middle of chain) => N-Acetyl-D-glucosamine(anhydrous)N-Acetylmuramyl-tripeptide + N-Acetyl-D-glucosamine(anhydrous)N-Acetylmuramyl-tetrapeptide | periplasm | - | WP_019220503.1 or WP_019220731.1 or WP_019221472.1 | -
AGM3PApp: N-Acetyl-D-glucosamine(anhydrous)N-Acetylmuramyl-tripeptide amidase (periplasm) | N-Acetyl-D-glucosamine(anhydrous)N-Acetylmuramyl-tripeptide + H2O => L-alanine-D-glutamate-meso-2,6-diaminoheptanedioate + N-Acetyl-D-glucosamine(anhydrous)N-Acetylmuramic acid | periplasm | - | WP_019221755.1 | -
MLTGY3pp: Murein lytic transglycosylase (murein3p3p) (periplasm) | Two linked disacharide tripeptide murein units (uncrosslinked, middle of chain) => 2 N-Acetyl-D-glucosamine(anhydrous)N-Acetylmuramyl-tripeptide | periplasm | - | WP_019220503.1 or WP_019220731.1 or WP_019221472.1 | -

Genes: WP_019221755.1, WP_019220503.1, WP_019220731.1, WP_019221472.1